UDP-alpha-D-xylose biosynthesis in Amphiprion ocellaris

Class: Nucleotide-sugar biosynthesis. Proteins placed by automatic annotation (unreviewed entries).

Sub-pathway: UDP-alpha-D-xylose from UDP-alpha-D-glucuronate
Step 1 of 1: UDP-glucuronate decarboxylase (EC 4.1.1.35). Genes: UXS1 (A0A3Q1BBK6)
  UDP-alpha-D-glucuronate + H(+) = UDP-alpha-D-xylose + CO2 [RHEA:23916]
